Reactions with no subsystem in Bacillus beveridgei MLTeJB
Subsystem of EMBL GEMs Bacillus beveridgei MLTeJB, a genome-scale metabolic model of Bacillus beveridgei MLTeJB. It holds 18 reactions and 19 genes.

1. Alcohol dehydrogenase (propanol), EC 1.1.1.202
   NAD+ + 1-Propanol <-> H+ + NADH + Propanal  (cytosol)
   Genes: WP_069366751.1

2. Acetaldehyde:ferredoxin oxidoreductase
   Acetaldehyde + H2O + Ferredoxin (oxidized form 4:2) -> Acetate + 3 H+ + Ferredoxin (reduced form 4:2)  (cytosol)
   Genes: WP_069364776.1

3. 3 hydroxyacyl CoA dehydratase  3 hydroxydodecanoyl CoA
   (S)-3-Hydroxydodecanoyl-CoA <-> H2O + Trans Dodec 2 enoyl CoA  (cytosol)
   Genes: WP_069364412.1 or WP_069365285.1

4. Glutathione peroxidase
   Oxidized glutathione + 2 H2O <-> 2 Reduced glutathione + Hydrogen peroxide  (extracellular space)
   Genes: WP_069366265.1

5. 3 hydroxyacyl CoA dehydrogenase  acetoacetyl CoA
   Acetoacetyl-CoA + H+ + NADH <-> NAD+ + S 3 Hydroxybutyryl CoA  (cytosol)
   Genes: WP_069363713.1 or WP_069364126.1

6. 3 hydroxyacyl CoA dehydratase  3 hydroxybutanoyl CoA
   S 3 Hydroxybutyryl CoA <-> Crotonoyl-CoA + H2O  (cytosol)
   Genes: WP_069364412.1 or WP_069365285.1

7. IMP cyclohydrolase, EC 3.5.4.10
   5-Formamido-1-(5-phospho-D-ribosyl)imidazole-4-carboxamide -> H2O + IMP  (cytosol)
   Genes: WP_069365884.1

8. Acetohydroxy acid isomeroreductase, EC 1.1.1.86
   (S)-2-Acetolactate + H+ + NADPH -> (R)-2,3-Dihydroxy-3-methylbutanoate + NADP+  (cytosol)
   Genes: WP_069364510.1

9. Methylmalonate semialdehyde dehydrogenase
   CoA + NAD+ + 2R 2 Methyl 3 oxopropanoate -> CO2 + NADH + Propanoyl-CoA  (cytosol)
   Genes: WP_069366393.1

10. NADH oxidase, EC 1.6.3.3
   H+ + NADH + O2 -> Hydrogen peroxide + NAD+  (cytosol)
   Genes: WP_069365543.1 and WP_084007359.1

11. Phosphoglycerate kinase
   3-Phospho-D-glyceroyl phosphate + ADP <-> 3-Phospho-D-glycerate + ATP  (cytosol)
   Genes: WP_069364108.1

12. Phosphoglycerate mutase, EC 5.4.2.12
   3-Phospho-D-glycerate <-> D-Glycerate 2-phosphate  (cytosol)
   Genes: WP_069364110.1 or WP_084007365.1

13. SCYSSL
   2 Reduced glutathione + S-Sulfo-L-cysteine <-> L-Cysteine + Oxidized glutathione + H+ + Sulfite  (cytosol)

14. Cysteine lyase (nadph)
   L-Cysteine + H+ + NADPH -> L-Alanine + Hydrogen sulfide + NADP+  (cytosol)
   Genes: WP_069363594.1

15. Biomass reaction
   0.000215957 10-Formyltetrahydrofolate + 0.497466 L-Alanine + 0.000215957 S-Adenosyl-L-methionine + 0.286451 L-Arginine + 0.233442 L-Asparagine + 0.233442 L-Aspartate + 52.4155 ATP + 0.00504062 Calcium + 0.00504062 Chloride + 0.000557809 CoA + 9.68419e-05 Co2+ + 0.129292 CTP + 0.000686609 Cu2+ + 0.0886878 L-Cysteine + 0.0253397 DATP + 0.0261638 DCTP + 0.0261638 DGTP + 0.0253397 DTTP + 0.000215957 FAD + 0.00650293 Fe2+ + 0.00756142 Fe3+ + 0.254849 L-Glutamine + 0.254849 L-Glutamate + 0.59329 Glycine + 0.208303 GTP + 47.0666 H2O + 0.0917461 L-Histidine + 0.281354 L-Isoleucine + 0.189029 Potassium + 0.436303 L-Leucine + 0.332324 L-Lysine + 0.148832 L-Methionine + 0.00840103 Magnesium + 0.000215957 5,10-Methylenetetrahydrofolate + 0.000669178 Mn2+ + 9.68419e-05 Menaquinol 8 + 0.00177318 NAD+ + 0.000432883 NADP+ + 0.179414 L-Phenylalanine + 0.214074 L-Proline + 0.000215957 Pyridoxal 5'-phosphate + 0.000215957 Riboflavin + 0.208977 L-Serine + 0.004201 Sulfate + 0.000215957 5,6,7,8-Tetrahydrofolate + 0.000215957 Thiamine diphosphate + 0.245675 L-Threonine + 0.0550478 L-Tryptophan + 0.133541 L-Tyrosine + 0.0968419 Undecaprenyl-diphospho-N-acetylmuramoyl-(N-acetylglucosamine)-L-ala-D-glu-meso-2,6-diaminopimeloyl-D-ala-D-ala + 0.139553 UTP + 0.409798 L-Valine + 0.000330231 Zinc -> 52.2462 ADP + 52.2462 H+ + 52.242 Phosphate + 0.749462 Diphosphate  (cytosol)

16. O succinylhomoserine lyase  L cysteine
   L-Cysteine + O-Succinyl-L-homoserine -> H+ + Succinate + L Cystathionine  (cytosol)
   Genes: WP_069366088.1

17. Cystathionine g lyase
   H2O + L Cystathionine -> 2-Oxobutanoate + L-Cysteine + Ammonium  (cytosol)
   Genes: WP_069366031.1

18. Cystathionine b lyase
   H2O + L Cystathionine -> L-Homocysteine + Ammonium + Pyruvate  (cytosol)
   Genes: WP_069366087.1